Coenzymes and prosthetic groups in Bacillus filamentosus SGD 14
Subsystem of EMBL GEMs Bacillus filamentosus SGD 14, a genome-scale metabolic model of Bacillus filamentosus SGD 14. It holds 5 reactions and 5 genes.
The model file names no subsystems; reactions are grouped by the subsystem or pathway that their identifiers have in BiGG, VMH, KEGG or MetaCyc, so a group may be only a fragment of its pathway.

1. 4 amino 5 hydroxymethyl 2 methylpyrimidine synthetase
   5-amino-1-(5-phospho-D-ribosyl)imidazole + H2O → 4-Amino-5-hydroxymethyl-2-methylpyrimidine + Glycolaldehyde + 0.5 O2 + Phosphate  (cytosol)
   Genes: thiC [WP_085118955_1]

2. Biotin synthase, EC 2.8.1.6
   Dethiobiotin + 2 Sulfur → Biotin + H+ + Hydrogen sulfide  (cytosol)
   Genes: bioB [WP_040059956_1]

3. Uroporphyrinogen methyltransferase, EC 2.1.1.107
   2 S-Adenosyl-L-methionine + Uroporphyrinogen III → 2 S-Adenosyl-L-homocysteine + 2 H+ + Dihydrosirohydrochlorin  (cytosol)
   Genes: cobA [WP_026009760_1]

4. Sirohydrochlorin dehydrogenase  NAD, EC 1.3.1.76
   NAD+ + Dihydrosirohydrochlorin → H+ + NADH + Sirohydrochlorin  (cytosol)
   Genes: B1B01_RS17740 [WP_046218000_1]

5. Sirohydrochlorin ferrochetalase, EC 4.99.1.4
   Fe2+ + Sirohydrochlorin → 2 H+ + Siroheme  (cytosol)
   Genes: B1B01_RS17745 [WP_019395087_1]

Genes: thiC, bioB, B1B01_RS17740, B1B01_RS17745, cobA